Pathway: Cysteine and methionine metabolism - Methanosarcina horonobensis
KEGG pathway mhor00270
Organism: Methanosarcina horonobensis (Prokaryotes > Archaea > Methanobacteriota > Methanosarcina)
Projected from a reference pathway through KEGG orthologs, so not all of it need apply to this organism.
Class: Metabolism > Amino acid metabolism

Cysteine and methionine are sulfur-containing amino acids. Cysteine is synthesized from serine through different pathways in different organism groups. In bacteria and plants, cysteine is converted from serine (via acetylserine) by transfer of hydrogen sulfide. In animals, methionine-derived homocysteine is used as sulfur source and its condensation product with serine (cystathionine) is converted to cysteine. Cysteine is metabolized to pyruvate in multiple routes. Methionine is an essential amino acid, which animals cannot synthesize. In bacteria and plants, methionine is synthesized from aspartate. S-Adenosylmethionine (SAM), synthesized from methionine and ATP, is a methyl group donor in many important transfer reactions including DNA methylation for regulation of gene expression. SAM may also be used to regenerate methionine in the methionine salvage pathway.

Cysteine biosynthesis, serine => cysteine (module M00021, complete in this genome)
Step 1: L-Serine <=> O-Acetyl-L-serine. L-Serine + Acetyl-CoA <=> O-Acetyl-L-serine + CoA (R00586, EC 2.3.1.30). Catalysed by serine O-acetyltransferase: MSHOH_1977.
Step 2: O-Acetyl-L-serine + Hydrogen sulfide => L-Cysteine. O-Acetyl-L-serine + Hydrogen sulfide <=> L-Cysteine + Acetate (R00897, EC 2.5.1.47). Catalysed by cysteine synthase: MSHOH_1976.

Methionine biosynthesis, aspartate => homoserine => methionine (module M00017, partly present)
Step 1: L-Aspartate => 4-Phospho-L-aspartate. ATP + L-Aspartate <=> ADP + 4-Phospho-L-aspartate (R00480, EC 2.7.2.4). Catalysed by aspartate kinase: MSHOH_3992.
Step 2: 4-Phospho-L-aspartate => L-Aspartate 4-semialdehyde. L-Aspartate 4-semialdehyde + Orthophosphate + NADP+ <=> 4-Phospho-L-aspartate + NADPH + H+ (R02291, EC 1.2.1.11). Catalysed by aspartate-semialdehyde dehydrogenase: MSHOH_3767.
Step 3: L-Aspartate 4-semialdehyde <=> L-Homoserine. L-Homoserine + NAD+ <=> L-Aspartate 4-semialdehyde + NADH + H+ (R01773, EC 1.1.1.3). Catalysed by homoserine dehydrogenase: MSHOH_2567. Alternatively: L-Homoserine + NADP+ <=> L-Aspartate 4-semialdehyde + NADPH + H+ (R01775, EC 1.1.1.3). Catalysed by homoserine dehydrogenase: MSHOH_2567.
Step 4: L-Homoserine <=> O-Succinyl-L-homoserine. Succinyl-CoA + L-Homoserine <=> CoA + O-Succinyl-L-homoserine (R01777, EC 2.3.1.46). Catalysed by homoserine O-acetyltransferase/O-succinyltransferase: MSHOH_1971.
Step 5: O-Succinyl-L-homoserine => L-Cystathionine. Reaction R03260. No gene is listed for this step.
Step 6: From the product of step 3: L-Homoserine => O-Phospho-L-homoserine. Reaction R01771. No gene is listed for this step.
Step 7: O-Phospho-L-homoserine => L-Cystathionine. Reaction R13363. No gene is listed for this step.
Step 8: L-Cystathionine => L-Homocysteine. Reaction R01286. No gene is listed for this step.
Step 9: L-Homocysteine => L-Methionine. 5-Methyltetrahydropteroyltri-L-glutamate + L-Homocysteine <=> Tetrahydropteroyltri-L-glutamate + L-Methionine (R04405, EC 2.1.1.14). Catalysed by 5-methyltetrahydropteroyltriglutamate--homocysteine methyltransferase: MSHOH_3089, MSHOH_4058, MSHOH_4059.

Further reactions
  L-Methionine => S-Adenosyl-L-methionine. Orthophosphate + Diphosphate + S-Adenosyl-L-methionine <=> ATP + L-Methionine + H2O (R00177, EC 2.5.1.6). Catalysed by S-adenosylmethionine synthetase: MSHOH_3273, MSHOH_3903.
  S-Methyl-5-thio-D-ribose 1-phosphate <=> S-Methyl-5-thio-D-ribulose 1-phosphate (R04420, EC 5.3.1.23). Catalysed by methylthioribose-1-phosphate isomerase: MSHOH_4041.
  S-Adenosyl-L-methionine <=> S-Adenosyl-L-homocysteine (R10404, EC 2.1.1.-). Catalysed by putative AdoMet-dependent methyltransferase: MSHOH_3971.
  L-Methionine => Methanethiol. L-Methionine + H2O <=> Methanethiol + Ammonia + 2-Oxobutanoate (R00654, EC 4.4.1.11). Catalysed by methionine-gamma-lyase: MSHOH_2546.
  Methanethiol => L-Methionine. O-Acetyl-L-homoserine + Methanethiol <=> L-Methionine + Acetate (R00651, EC 2.5.1.49). Catalysed by O-acetylhomoserine (thiol)-lyase: MSHOH_1996.
  5'-Methylthioadenosine => 5'-S-Methyl-5'-thioinosine. 5'-Methylthioadenosine + H2O <=> 5'-S-Methyl-5'-thioinosine + Ammonia (R09660, EC 3.5.4.31). Catalysed by 5-methylthioadenosine/S-adenosylhomocysteine deaminase: MSHOH_1047, MSHOH_3483.
  5'-S-Methyl-5'-thioinosine => S-Methyl-5-thio-D-ribose 1-phosphate. 5'-S-Methyl-5'-thioinosine + Orthophosphate <=> Hypoxanthine + S-Methyl-5-thio-D-ribose 1-phosphate (R09668, EC 2.4.2.44). Catalysed by 5'-methylthioinosine phosphorylase: MSHOH_2909.
  L-Aspartate 4-semialdehyde => L-Homocysteine. Hydrogen sulfide + L-Aspartate 4-semialdehyde + 2 Reduced ferredoxin + 2 H+ <=> L-Homocysteine + H2O + 2 Oxidized ferredoxin (R12505, EC 2.8.1.16). Catalysed by L-aspartate semialdehyde sulfurtransferase: MSHOH_1266; L-aspartate semialdehyde sulfurtransferase ferredoxin: MSHOH_1267.
  L-Homocysteine => S-Inosyl-L-homocysteine. S-Inosyl-L-homocysteine + H2O <=> Inosine + L-Homocysteine (R12588, EC 3.13.1.9). Catalysed by S-inosyl-L-homocysteine hydrolase: MSHOH_1046.
  S-Inosyl-L-homocysteine => S-Adenosyl-L-homocysteine. S-Adenosyl-L-homocysteine + H2O <=> S-Inosyl-L-homocysteine + Ammonia (R00193, EC 3.5.4.28). Catalysed by 5-methylthioadenosine/S-adenosylhomocysteine deaminase: MSHOH_1047, MSHOH_3483.
  L-Homoserine => O-Acetyl-L-homoserine. Acetyl-CoA + L-Homoserine <=> CoA + O-Acetyl-L-homoserine (R01776, EC 2.3.1.31). Catalysed by homoserine O-acetyltransferase/O-succinyltransferase: MSHOH_1971.
  O-Acetyl-L-homoserine => L-Homocysteine. O-Acetyl-L-homoserine + Hydrogen sulfide <=> L-Homocysteine + Acetate (R01287, EC 2.5.1.49). Catalysed by O-acetylhomoserine (thiol)-lyase: MSHOH_1996.
  O-Acetyl-L-homoserine => L-Homocysteine. O-Acetyl-L-homoserine + Thiosulfate + Thioredoxin + H+ <=> L-Homocysteine + Sulfite + Thioredoxin disulfide + Acetate (R02026). Catalysed by O-acetylhomoserine (thiol)-lyase: MSHOH_1996.
  2-Oxobutanoate <=> (S)-2-Aminobutanoate. (S)-2-Aminobutanoate + 2-Oxoglutarate <=> 2-Oxobutanoate + L-Glutamate (R10991, EC 2.6.1.42). Catalysed by branched-chain amino acid aminotransferase: MSHOH_0343, MSHOH_1507.
  3-Sulfino-L-alanine => 3-Sulfinylpyruvate. 3-Sulfino-L-alanine + 2-Oxoglutarate <=> 3-Sulfinylpyruvate + L-Glutamate (R02619, EC 2.6.1.1). Catalysed by aspartate aminotransferase: MSHOH_1264, MSHOH_2953.
  L-Cysteine <=> Mercaptopyruvate. L-Cysteine + 2-Oxoglutarate <=> Mercaptopyruvate + Glutamate (R00896, EC 2.6.1.1). Catalysed by aspartate aminotransferase: MSHOH_1264, MSHOH_2953.
  L-Cysteate <=> 3-Sulfopyruvate. L-Cysteate + 2-Oxoglutarate <=> 3-Sulfopyruvate + L-Glutamate (R02433, EC 2.6.1.1). Catalysed by aspartate aminotransferase: MSHOH_1264, MSHOH_2953.
  O-Phospho-L-serine <=> 3-Phosphonooxypyruvate. O-Phospho-L-serine + 2-Oxoglutarate <=> 3-Phosphonooxypyruvate + L-Glutamate (R04173, EC 2.6.1.52). Catalysed by phosphoserine aminotransferase: MSHOH_2218.
  3-Phosphonooxypyruvate <=> 3-Phospho-D-glycerate. 3-Phospho-D-glycerate + NAD+ <=> 3-Phosphonooxypyruvate + NADH + H+ (R01513, EC 1.1.1.95). Catalysed by D-3-phosphoglycerate dehydrogenase / 2-oxoglutarate reductase: MSHOH_3636.
  O-Phospho-L-serine => L-Cysteine. O-Phospho-L-serine + Hydrogen sulfide <=> L-Cysteine + Orthophosphate (R07274, EC 2.5.1.47). Catalysed by cysteine synthase: MSHOH_1976.
  (2R)-3-Sulfolactate <=> 3-Sulfopyruvate. (2R)-3-Sulfolactate + NAD+ <=> 3-Sulfopyruvate + NADH + H+ (R07136, EC 1.1.1.37). Catalysed by malate dehydrogenase: MSHOH_3396.

Compounds on the reference map, across all species
S-Adenosyl-L-methionine; S-Adenosyl-L-homocysteine; Pyruvate; L-Alanine; L-Aspartate; Glutathione; Sulfate; L-Serine; L-Methionine; Sulfite; L-Cysteine; 2-Oxobutanoate; L-Homocysteine; 5'-Methylthioadenosine; 3-Phospho-D-glycerate; L-Homoserine; Hydrogen sulfide; Methanethiol; L-Aspartate 4-semialdehyde; L-Cystine; L-Cysteate; 3-Sulfino-L-alanine; D-Cysteine; Mercaptopyruvate; O-Acetyl-L-serine; O-Phospho-L-serine; O-Acetyl-L-homoserine; O-Phospho-L-homoserine; O-Succinyl-L-homoserine; S-Adenosylmethioninamine; 4-Methylthio-2-oxobutanoic acid; 1-Aminocyclopropane-1-carboxylate; L-Homocystine; Thiocysteine; Dehydroalanine; L-Cystathionine; (S)-2-Aminobutanoate; L-Methionine S-oxide; 4-Phospho-L-aspartate; 5-Methylthio-D-ribose; N-Formylmethionine; 3-Phosphonooxypyruvate; S-Inosyl-L-homocysteine; S-Ribosyl-L-homocysteine; S-Methyl-5-thio-D-ribose 1-phosphate; S-Methyl-5-thio-D-ribulose 1-phosphate; Nicotianamine; Aminoacyl-L-methionine; S-Glutathionyl-L-cysteine; 3-Sulfinylpyruvate; 3-Sulfopyruvate; 3-Mercaptolactate; S-Sulfo-L-cysteine; Ethylene; 3-(Methylthio)propanoate; Sulfur dioxide; 1-Deoxy-D-xylulose 5-phosphate; HSO3-; (S)-3-Sulfolactate; (2R)-3-Sulfolactate; 1,2-Dihydroxy-5-(methylthio)pent-1-en-3-one; 2,3-Diketo-5-methylthiopentyl-1-phosphate; 2-Hydroxy-3-keto-5-methylthiopentenyl-1-phosphate; N-Acyl-L-homoserine lactone; 5'-S-Methyl-5'-thioinosine; gamma-L-Glutamyl-L-2-aminobutyrate; Ophthalmate; S-Methyl-1-thio-D-xylulose 5-phosphate

Modules complete in this genome
  Cysteine biosynthesis, serine => cysteine (M00021)

Related pathways
  Glycolysis / Gluconeogenesis; Alanine, aspartate and glutamate metabolism; Glycine, serine and threonine metabolism; Valine, leucine and isoleucine biosynthesis; Taurine and hypotaurine metabolism; Glutathione metabolism; Pyruvate metabolism; Propanoate metabolism; Pantothenate and CoA biosynthesis; Terpenoid backbone biosynthesis; Sulfur metabolism
